Glycine cleavage in Methanothermus fervidus DSM 2088

Genome GCF_000166095.1 (Euryarchaeota); 1 of 5 orthologous groups present.

- Lpd, Dihydrolipoyl dehydrogenase (COG1249; EC 1.8.1.4): MFER_RS05355 (WP_013414124.1, 427 aa)
  N(6)-[(R)-dihydrolipoyl]-L-lysyl-[protein] + NAD(+) = N(6)-[(R)-lipoyl]-L-lysyl-[protein] + NADH + H(+)
Not found in this genome: GcvP1 (COG0403), GcvP2 (COG1003), GcvT (COG0404), GcvH (COG0509)
